IMP biosynthesis via de novo pathway in Allobosea lathyri

Class: Purine metabolism. Proteins placed by automatic annotation (unreviewed entries).

Sub-pathway: IMP from 5-formamido-1-(5-phospho-D-ribosyl)imidazole-4-carboxamide
Step 1 of 1: IMP cyclohydrolase (EC 3.5.4.10); phosphoribosylaminoimidazolecarboxamide formyltransferase (EC 2.1.2.3). Genes: purH (SAMN04488115_104431, A0A1H5ZH19)
  IMP + H2O = 5-formamido-1-(5-phospho-D-ribosyl)imidazole-4-carboxamide [RHEA:18445]
  (6R)-10-formyltetrahydrofolate + 5-amino-1-(5-phospho-beta-D-ribosyl)imidazole-4-carboxamide = 5-formamido-1-(5-phospho-D-ribosyl)imidazole-4-carboxamide + (6S)-5,6,7,8-tetrahydrofolate [RHEA:22192]

Sub-pathway: N(1)-(5-phospho-D-ribosyl)glycinamide from 5-phospho-alpha-D-ribose 1-diphosphate
Step 1 of 2: amidophosphoribosyltransferase (EC 2.4.2.14). Genes: purF (SAMN04488115_102461, A0A1H5VY54)
  5-phospho-beta-D-ribosylamine + L-glutamate + diphosphate = 5-phospho-alpha-D-ribose 1-diphosphate + L-glutamine + H2O [RHEA:14905]
Step 2 of 2: phosphoribosylamine--glycine ligase (EC 6.3.4.13). Genes: purD (SAMN04488115_101540, A0A1H5T5W2)
  5-phospho-beta-D-ribosylamine + glycine + ATP = N(1)-(5-phospho-beta-D-ribosyl)glycinamide + ADP + phosphate + H(+) [RHEA:17453]

Sub-pathway: N(2)-formyl-N(1)-(5-phospho-D-ribosyl)glycinamide from N(1)-(5-phospho-D-ribosyl)glycinamide (10-formyl THF route)
Step 1 of 1: phosphoribosylglycinamide formyltransferase 1 (EC 2.1.2.2). Genes: purN (SAMN04488115_11333, A0A1H6CXA2)
  N(1)-(5-phospho-beta-D-ribosyl)glycinamide + (6R)-10-formyltetrahydrofolate = N(2)-formyl-N(1)-(5-phospho-beta-D-ribosyl)glycinamide + (6S)-5,6,7,8-tetrahydrofolate + H(+) [RHEA:15053]

Sub-pathway: 5-amino-1-(5-phospho-D-ribosyl)imidazole from N(2)-formyl-N(1)-(5-phospho-D-ribosyl)glycinamide
Step 1 of 2: phosphoribosylformylglycinamidine synthase (EC 6.3.5.3). Genes: purL (SAMN04488115_106128, A0A1H6ATC6), purS (SAMN04488115_12016, A0A1H6DCQ3)
  N(2)-formyl-N(1)-(5-phospho-beta-D-ribosyl)glycinamide + L-glutamine + ATP + H2O = 2-formamido-N(1)-(5-O-phospho-beta-D-ribosyl)acetamidine + L-glutamate + ADP + phosphate + H(+) [RHEA:17129]
Step 1 of 2: phosphoribosylformylglycinamidine synthase (EC 6.3.5.3); glutaminase (EC 3.5.1.2). Genes: purQ (SAMN04488115_12017, A0A1H6DAF6)
  N(2)-formyl-N(1)-(5-phospho-beta-D-ribosyl)glycinamide + L-glutamine + ATP + H2O = 2-formamido-N(1)-(5-O-phospho-beta-D-ribosyl)acetamidine + L-glutamate + ADP + phosphate + H(+) [RHEA:17129]
  L-glutamine + H2O = L-glutamate + NH4(+) [RHEA:15889]
Step 2 of 2: phosphoribosylformylglycinamidine cyclo-ligase (EC 6.3.3.1). Genes: purM (SAMN04488115_11332, A0A1H6CX93)
  2-formamido-N(1)-(5-O-phospho-beta-D-ribosyl)acetamidine + ATP = 5-amino-1-(5-phospho-beta-D-ribosyl)imidazole + ADP + phosphate + H(+) [RHEA:23032]

Sub-pathway: 5-amino-1-(5-phospho-D-ribosyl)imidazole-4-carboxylate from 5-amino-1-(5-phospho-D-ribosyl)imidazole (N5-CAIR route)
Step 1 of 2: 5-(carboxyamino)imidazole ribonucleotide synthase (EC 6.3.4.18). Genes: purK (SAMN04488115_106251, A0A1H6AYN3)
  5-amino-1-(5-phospho-beta-D-ribosyl)imidazole + hydrogencarbonate + ATP = 5-carboxyamino-1-(5-phospho-D-ribosyl)imidazole + ADP + phosphate + 2 H(+) [RHEA:19317]
Step 2 of 2: 5-(carboxyamino)imidazole ribonucleotide mutase (EC 5.4.99.18). Genes: purE (SAMN04488115_106252, A0A1H6AYQ3)
  5-carboxyamino-1-(5-phospho-D-ribosyl)imidazole + H(+) = 5-amino-1-(5-phospho-D-ribosyl)imidazole-4-carboxylate [RHEA:13193]

Sub-pathway: 5-amino-1-(5-phospho-D-ribosyl)imidazole-4-carboxamide from 5-amino-1-(5-phospho-D-ribosyl)imidazole-4-carboxylate
Step 1 of 2: phosphoribosylaminoimidazolesuccinocarboxamide synthase (EC 6.3.2.6). Genes: purC (SAMN04488115_108170, A0A1H6BY41), purC (SAMN04488115_12014, A0A1H6DAC0)
  5-amino-1-(5-phospho-D-ribosyl)imidazole-4-carboxylate + L-aspartate + ATP = (2S)-2-[5-amino-1-(5-phospho-beta-D-ribosyl)imidazole-4-carboxamido]succinate + ADP + phosphate + 2 H(+) [RHEA:22628]
Step 2 of 2: adenylosuccinate lyase (EC 4.3.2.2). Genes: SAMN04488115_103363 (A0A1H5XRV9)
  (2S)-2-[5-amino-1-(5-phospho-beta-D-ribosyl)imidazole-4-carboxamido]succinate = 5-amino-1-(5-phospho-beta-D-ribosyl)imidazole-4-carboxamide + fumarate [RHEA:23920]
  N(6)-(1,2-dicarboxyethyl)-AMP = fumarate + AMP [RHEA:16853]

Sub-pathway: formate from 10-formyl-5,6,7,8-tetrahydrofolate
Step 1 of 1: formyltetrahydrofolate deformylase (EC 3.5.1.10). Genes: purU (SAMN04488115_104232, A0A1H5Z579), purU (SAMN04488115_11940, A0A1H6DA15)
  (6R)-10-formyltetrahydrofolate + H2O = (6S)-5,6,7,8-tetrahydrofolate + formate + H(+) [RHEA:19833]
